Target: Slc3a2
Organism: Mus musculus (translated from human by orthology)
Identifier: P10852
Protein name: Amino acid transporter heavy chain SLC3A2

Regulation collected from pathway and interaction resources:
1. Csnk2a1 (Casein kinase II subunit alpha) acts on Slc3a2 [PhosphoSite, iPTMnet; PMID 19065266]
2. Gpr37 (Prosaposin receptor GPR37) acts on Slc3a2 [Cellinker; PMID 28298427]
3. Myc (Myc proto-oncogene protein) activates Slc3a2 [SPIKE; PMID 17093053]
4. Signalling regulators without a cited paper, each activates Slc3a2: Nfatc2 [Wang]
5. E2f4 (Transcription factor E2F4) regulates transcription of Slc3a2 [ENCODE-proximal, HTRIdb, ReMap, RegNetwork, TRED, DoRothEA confidence B; PMID 17531812]
6. Foxp3 (Forkhead box protein P3) regulates transcription of Slc3a2 [HTRIdb; PMID 20554955]
7. Sp1 induces transcription of Slc3a2 [ExTRI, GEREDB, ReMap, TRRUST, DoRothEA confidence B; PMID 17023546]
8. Transcription factors without a cited paper, each regulates transcription of Slc3a2: E2f1 [ENCODE-proximal, ReMap, RegNetwork, TRED, DoRothEA confidence B]
9. Phosphorylation at Ser411 by Csnk2a1 [PhosphoSite]
10. Phosphorylation at Ser530 by Csnk2a1 [PhosphoSite]
11. Phosphorylation at Ser533 by Csnk2a1 [PhosphoSite]
12. Binding partners, no direction known: Egfr [HINT, HPRD, InnateDB, SPIKE; PMID 15657067, 16799092, 17145710]; Icam1 [HPRD, InnateDB; PMID 12716892]; Itgb1 [Adhesome, HPRD, InnateDB, SPIKE; PMID 10671548, 11507094, 12181350, 16189514]; Slc7a10 [HINT, HPRD; PMID 38582862, 38589439, 15458438]; Slc7a11 [BioGRID, HINT, HPRD, HuRI, KEGG, SPIKE; PMID 34709416, 33016372, 34880232, 35352032, 11406111, 12235164, 16189514]; Slc7a5 [BioGRID, HINT, HPRD, IntAct, KEGG; PMID 9829974, 30867591, 31160781, 33758168, 35271311, 11311135]; Slc7a8 [HINT, HPRD, HuRI; PMID 33298890, 33961781, 34848541, 36310334, 11311135]; Tlcd3a [HPRD, Lit-BM-17; PMID 12270127]